One subsystem of Minicystis-rosea (paromita98/RECONSTRUCTION-OF-GENOME-SCALE-METABOLIC-MODEL), a genome-scale metabolic model of Minicystis rosea: 3 reactions and 9 genes.

- H2O + ATP → H+ + ADP + Phosphate in the cytosol. ATP phosphohydrolase (protein-secreting) (EC 7.1.2.2, 3.6.3.14), encoded by NZ_CP016211_1_11247843_11249516 or NZ_CP016211_1_10067800_10068834 or NZ_CP016211_1_12942304_12941300 or NZ_CP016211_1_139702_138959 or NZ_CP016211_1_3291309_3293051 or NZ_CP016211_1_5379507_5378080 or NZ_CP016211_1_9443324_9441858.
- H2O [cytosol] + ATP [cytosol] + Mn2+ [extracellular space] → H+ [cytosol] + ADP [cytosol] + Phosphate [cytosol] + Mn2+ [cytosol]. ABC-type manganese permease complex (EC 3.6.3.35, 3.A.1.15.-, 7.2.2.c), encoded by NZ_CP016211_1_2235930_2233195 or NZ_CP016211_1_48031_50601.
- H2O [cytosol] + ATP [cytosol] + Molybdate [extracellular space] → H+ [cytosol] + ADP [cytosol] + Phosphate [cytosol] + Molybdate [cytosol]. ATP phosphohydrolase (molybdate-importing) (EC 3.6.3.29, 3.A.1.8.-), no gene assigned.

Genes: NZ_CP016211_1_11247843_11249516, NZ_CP016211_1_10067800_10068834, NZ_CP016211_1_12942304_12941300, NZ_CP016211_1_139702_138959, NZ_CP016211_1_3291309_3293051, NZ_CP016211_1_5379507_5378080, NZ_CP016211_1_9443324_9441858, NZ_CP016211_1_2235930_2233195, NZ_CP016211_1_48031_50601

Subsystem: molybdenum cofactor biosynthesis